Pathway: Benzoate degradation - Leucobacter denitrificans
KEGG pathway ldn00362
Organism: Leucobacter denitrificans (Prokaryotes > Bacteria > Actinomycetota > Leucobacter)
Genes are placed on KEGG's reference pathway by orthology. The organism may not use every step.
Class: Metabolism > Xenobiotics biodegradation and metabolism

## Reactions
2-Hydroxycyclohexane-1-carbonyl-CoA => 2-Oxocyclohexane-1-carbonyl-CoA. 2-Hydroxycyclohexane-1-carbonyl-CoA + NAD+ <=> 2-Oxocyclohexane-1-carbonyl-CoA + NADH + H+ (R05582, EC 1.1.1.-). Catalysed by 2-hydroxycyclohexanecarboxyl-CoA dehydrogenase: H9L06_06620.
Cyclohexane-1-carboxylate => trans-4-Hydroxycyclohexanecarboxylate. Cyclohexane-1-carboxylate + 2 Reduced ferredoxin + Oxygen + 2 H+ <=> trans-4-Hydroxycyclohexanecarboxylate + 2 Oxidized ferredoxin + H2O (R13327, EC 1.14.15.40). Catalysed by 3-phenylpropionate/trans-cinnamate dioxygenase ferredoxin reductase component: H9L06_07720.
Catechol => 2-Hydroxymuconate semialdehyde. Catechol + Oxygen <=> 2-Hydroxymuconate semialdehyde (R00816, EC 1.13.11.2). Catalysed by catechol 2,3-dioxygenase: H9L06_01400, H9L06_04705.
3-Oxoadipyl-CoA => Succinyl-CoA + Acetyl-CoA. Succinyl-CoA + Acetyl-CoA <=> CoA + 3-Oxoadipyl-CoA (R00829, EC 2.3.1.16). Catalysed by acetyl-CoA acyltransferase: H9L06_02030.
3-Oxopimeloyl-CoA => Glutaryl-CoA. 3-Oxopimeloyl-CoA + CoA <=> Glutaryl-CoA + Acetyl-CoA (R05586, EC 2.3.1.16). Catalysed by acetyl-CoA acyltransferase: H9L06_02030.
Glutaryl-CoA => Crotonoyl-CoA. Glutaryl-CoA + Electron-transferring flavoprotein <=> Crotonoyl-CoA + Reduced electron-transferring flavoprotein + CO2 (R02488, EC 1.3.8.6). Catalysed by glutaryl-CoA dehydrogenase: H9L06_10305, H9L06_11215.
Crotonoyl-CoA => (S)-3-Hydroxybutanoyl-CoA. (S)-3-Hydroxybutanoyl-CoA <=> Crotonoyl-CoA + H2O (R03026, EC 4.2.1.17). Catalysed by enoyl-CoA hydratase: H9L06_00245.
Acetoacetyl-CoA => Acetyl-CoA. 2 Acetyl-CoA <=> CoA + Acetoacetyl-CoA (R00238, EC 2.3.1.16, 2.3.1.9). Catalysed by acetyl-CoA C-acetyltransferase: H9L06_00945, H9L06_06410, H9L06_07815; acetyl-CoA acyltransferase: H9L06_02030.
3-Sulfocatechol => 2-Hydroxymuconate. 3-Sulfocatechol + Oxygen + H2O <=> 2-Hydroxymuconate + Sulfite (R07795, EC 1.13.11.2). Catalysed by catechol 2,3-dioxygenase: H9L06_01400, H9L06_04705.
